Organism: Roseinatronobacter ekhonensis. Proteins placed by automatic annotation (unreviewed entries).

Other members. Genes: acuC (ROE7235_00793, A0A3B0M4K3)

Pathway: acetoin degradation (ketone degradation) in Roseinatronobacter ekhonensis.
